UMP biosynthesis via salvage pathway in Cucurbita maxima

Class: Pyrimidine metabolism. Proteins placed by automatic annotation (unreviewed entries).

Sub-pathway: UMP from uridine
Step 1 of 1: uridine/cytidine kinase (EC 2.7.1.48). Genes: LOC111480567 (A0A6J1J1W9), LOC111486660 (A0A6J1JGD9), LOC111492583 (A0A6J1KCB1)
  uridine + ATP = UMP + ADP + H(+) [RHEA:16825]
  cytidine + ATP = CMP + ADP + H(+) [RHEA:24674]
Step 1 of 1: uridine/cytidine kinase (EC 2.7.1.48). Genes: LOC111476558 (A0A6J1IIE2), LOC111480567 (A0A6J1IU05)
  cytidine + ATP = CMP + ADP + H(+) [RHEA:24674]
  uridine + ATP = UMP + ADP + H(+) [RHEA:16825]

Not placed at a step:
Other members. Genes: LOC111478278 (A0A6J1IKK7)
